Pathway: Chloroalkane and chloroalkene degradation - Salmonella enterica subsp. enterica serovar Enteritidis EC20090193
KEGG pathway seno00625
Organism: Salmonella enterica subsp. enterica serovar Enteritidis EC20090193 (Prokaryotes > Bacteria > Enterobacteria > Salmonella)
Genes are placed on KEGG's reference pathway by orthology. The organism may not use every step.
Class: Metabolism > Xenobiotics biodegradation and metabolism

## Reactions
* Chloroacetic acid => Glycolate. Chloroacetic acid + H2O <=> Glycolate + Hydrochloric acid (R05287, EC 3.8.1.3). Catalysed by haloacetate dehalogenase: AU37_01600.
* trans-3-Chloro-2-propene-1-ol => trans-3-Chloroallyl aldehyde. trans-3-Chloro-2-propene-1-ol + NAD+ <=> trans-3-Chloroallyl aldehyde + NADH + H+ (R05233, EC 1.1.1.1). Catalysed by alcohol dehydrogenase: AU37_19835; S-(hydroxymethyl)glutathione dehydrogenase / alcohol dehydrogenase: AU37_07360; acetaldehyde dehydrogenase / alcohol dehydrogenase: AU37_06615; alcohol dehydrogenase, propanol-preferring: adhP (AU37_07685).
* cis-3-Chloro-2-propene-1-ol => cis-3-Chloroallyl aldehyde. cis-3-Chloro-2-propene-1-ol + NAD+ <=> cis-3-Chloroallyl aldehyde + NADH + H+ (R05234, EC 1.1.1.1). Catalysed by alcohol dehydrogenase: AU37_19835; S-(hydroxymethyl)glutathione dehydrogenase / alcohol dehydrogenase: AU37_07360; acetaldehyde dehydrogenase / alcohol dehydrogenase: AU37_06615; alcohol dehydrogenase, propanol-preferring: adhP.

## Compounds on the reference map, across all species
CO2; Acetyl-CoA; Glyoxylate; Formate; Formaldehyde; Acetaldehyde; Glycolate; Oxalate; 3-Oxopropanoate; CO; Ethylene glycol; Acetylene; Dichloromethane; Ethylene; Ethylene oxide; trans-1,3-Dichloropropene; cis-1,3-Dichloropropene; trans-3-Chloro-2-propene-1-ol; cis-3-Chloro-2-propene-1-ol; trans-3-Chloroallyl aldehyde; trans-3-Chloroacrylic acid; cis-3-Chloroacrylic acid; 1,2-Dichloroethane; 2-Chloroethanol; Chloroacetaldehyde; Chloroacetic acid; Tetrachloroethene; Trichloroethene; trans-1,2-Dichloroethene; cis-1,2-Dichloroethene; Vinyl chloride; Trichloroethanol; TCE epoxide; Dichloroacetate; Trichloroacetate; Chloral; cis-3-Chloroallyl aldehyde; 1,1,1-Trichloroethane; 1,1-Dichloroethane; Chloroethane; Chloroethylene oxide; 2-Hydroxyethyl-CoM; 2-Chloro-2-hydroxyethyl-CoM

## Related pathways
* Pyruvate metabolism; Glyoxylate and dicarboxylate metabolism; Methane metabolism
